Organism: Rattus norvegicus (translated from human by orthology)

Regulation collected from pathway and interaction resources:
- Binding partners, no direction known: Apc [SPIKE; PMID 20936779]

Target: Nav3
Identifier: A0A8I6ANV3